IMP biosynthesis via salvage pathway in Roseibium suaedae

Class: Purine metabolism. Proteins placed by automatic annotation (unreviewed entries).

Sub-pathway: IMP from hypoxanthine
Step 1 of 1: hypoxanthine phosphoribosyltransferase (EC 2.4.2.8). Genes: SAMN05444272_3532 (A0A1M7MSM5)
  IMP + diphosphate = hypoxanthine + 5-phospho-alpha-D-ribose 1-diphosphate [RHEA:17973]
  GMP + diphosphate = guanine + 5-phospho-alpha-D-ribose 1-diphosphate [RHEA:25424]
